Pathway: MAPK signaling pathway - fly - Anopheles stephensi (Asian malaria mosquito)
KEGG pathway aste04013
Organism: Anopheles stephensi (Asian malaria mosquito) (Eukaryotes > Animals > Insects > Diptera)
The steps and any description are KEGG's general ones. This genome's genes are matched to them by orthology.
Class: Environmental Information Processing > Signal transduction

[Interactions and regulation (reference wiring, genes placed by orthology)]
* 118505953 [FS1M3] activates 118504387 [TRK].
* fs(1)N activates 118504387 [TRK].
* tsl activates 118504387 [TRK].
* vn activates Egfr.
* Egfr activates Shc and dos.
* Shc activates Sos.
* Sos activates Ras85D.
* Ras85D activates 118512429 [BRAF].
* 118512429 [BRAF] binds 14-3-3zeta.
* 118512429 [BRAF] phosphorylates 118507761 [MAP2K1]/118517187 [MAP2K1].
* 118507761 [MAP2K1]/118517187 [MAP2K1] phosphorylates rl.
* rl inhibits cic, gro/118517680 [GRO] and aop by phosphorylation.
* rl phosphorylates pnt.
* gro/118517680 [GRO] represses expression of tll/118506533 [NR2E1] and hkb.
* cic represses expression of tll/118506533 [NR2E1] and hkb.
* aop represses expression of 118503247 [LZ].
* 118507943 [SPI] activates Egfr.
* 118513276 [KEK1] inhibits Egfr.
* vap inhibits Ras85D.
* 118517706 [KRN] activates Egfr.
* boss inhibits sev.
* sev activates drk, dos and csw.
* drk activates dos and Sos.
* csw activates drk and dos.
* RasGAP1 inhibits Ras85D.
* mts dephosphorylates ksr and 118512429 [BRAF].
* ksr binds 14-3-3zeta.
* cnk activates 118512429 [BRAF].
* cnk binds ave.
* PTP-ER inhibits rl by dephosphorylation.
* msk activates rl.
* edl inhibits pnt and aop.
* emb inhibits aop.
* sina binds ebi.
* sina activates eff.
* eff inhibits ttk by ubiquitination.
* ttk represses expression of 118503247 [LZ].
* Src64B phosphorylates Dok.
* Dok activates Shark.
* Shark acts indirectly on msn.
* msn phosphorylates 118505023 [MAP3K9] and Tak1.
* msn binds Traf6.
* Traf6 binds Tak1.
* Tak1 phosphorylates 118506654 [MAP2K7] and 118506746 [MAP2K4].
* 118506746 [MAP2K4] phosphorylates bsk/118510751 [JNK].
* bsk/118510751 [JNK] phosphorylates 118509558 [JUN]/118516416 [JUN].
* bsk/118510751 [JNK] inhibits aop by phosphorylation.
* aop represses expression of chic and puc.
* puc inhibits bsk/118510751 [JNK] by dephosphorylation.
* 118509558 [JUN]/118516416 [JUN] binds kay.
* 118506654 [MAP2K7] phosphorylates bsk/118510751 [JNK].
* 118505023 [MAP3K9] phosphorylates 118506654 [MAP2K7].
* Btk29A phosphorylates Dok.
* peb inhibits the complex of 118509558 [JUN]/118516416 [JUN] + kay.
* The complex of 118509558 [JUN]/118516416 [JUN] + kay induces expression of chic and puc.
* raw inhibits the complex of 118509558 [JUN]/118516416 [JUN] + kay.
* wgn activates Traf6.
* RhoL group (RhoL, Mtl, Rac1, 118509489 [RAC1]) activates msn and 118505023 [MAP3K9].
* alph inhibits 118505023 [MAP3K9] and Tak1 by dephosphorylation.
* Cka binds bsk/118510751 [JNK], 118506654 [MAP2K7], 118509558 [JUN]/118516416 [JUN] and kay.
* CYLD activates Traf6.
* Tab2 binds Traf6 and Tak1.
* Mekk1 phosphorylates lic.
* lic phosphorylates 118504036 [P38].
* 118504036 [P38] phosphorylates Atf-2 and Mef2.
* 118504036 [P38] indirectly induces expression of bi/118515257 [TBX2].
* Atf-2 induces expression of Duox.
* Mef2 induces expression of Sod2.
* Ask1 phosphorylates lic.
* Tak1 phosphorylates lic.
* 118505023 [MAP3K9] phosphorylates lic.
* tkv acts indirectly on 118504036 [P38].

[Genes]
* tsl (118503568): torso-like protein [K12377]
* 118504387: protein trunk [K20226]
* 118505953: uncharacterized protein LOC118505953 [K20227]
* fs(1)N (118502757): uncharacterized protein LOC118502757 [K20228]
* vn (118511390): protein vein [K16690]
* 118507943: protein gurken-like [K20229]
* 118517706: uncharacterized protein LOC118517706 [K16691]
* Egfr (118513596): epidermal growth factor receptor isoform X1 [K04361; EC 2.7.10.1]
* 118513276: amphoterin-induced protein 2-like [K20230]
* boss (118508351): protein bride of sevenless [K04623]
* sev (118508767): protein sevenless isoform X1 [K05088; EC 2.7.10.1]
* Shc (118507290): SHC-transforming protein 4 [K06279]
* drk (118505994): growth factor receptor-bound protein 2 [K04364]
* dos (118511484): protein daughter of sevenless isoform X1 [K20231]
* csw (118508352): tyrosine-protein phosphatase corkscrew isoform X1 [K07293; EC 3.1.3.48]
* Sos (118512539): protein son of sevenless isoform X1 [K03099]
* Ras85D (118506734): GTPase HRas [K07827]
* vap (118505040): ras GTPase-activating protein 1 [K04352]
* RasGAP1 (118506687): GTPase-activating protein isoform X1 [K12380]
* 118512429: raf homolog serine/threonine-protein kinase Raf [K04365; EC 2.7.11.1]
* 14-3-3zeta (118508867): 14-3-3 protein zeta isoform X1 [K16197]
* mts (118511118): serine/threonine-protein phosphatase PP2A [K04382; EC 3.1.3.16]
* cnk (118512533): uncharacterized protein LOC118512533 [K17536]
* ave (118504117): protein aveugle [K28209]
* ksr (118505155): kinase suppressor of Ras 2 [K18529; EC 2.7.11.1]
* 118507761: dual specificity mitogen-activated protein kinase kinase dSOR1-like isoform X1 [K04368; EC 2.7.12.2]
* 118517187: dual specificity mitogen-activated protein kinase kinase dSOR1-like isoform X1 [K04368; EC 2.7.12.2]
* rl (118512570): mitogen-activated protein kinase 1 [K04371; EC 2.7.11.24]
* PTP-ER (118511384): uncharacterized protein LOC118511384 [K20220; EC 3.1.3.48]
* msk (118510169): importin-7 [K20223]
* cic (118508524): uncharacterized protein LOC118508524 isoform X1 [K20225]
* tll (118506206): protein tailless [K08545]
* 118506533: nuclear receptor subfamily 2 group E member 1-like [K08545]
* gro (118504642): protein groucho isoform X1 [K04497]
* 118517680: protein groucho-like [K04497]
* hkb (118503612): early growth response protein 2 [K12379]
* pnt (118507821): ETS-like protein pointed isoform X1 [K02678]
* aop (118510831): ets DNA-binding protein pokkuri isoform X1 [K03211]
* edl (118513142): ETS homologous factor [K20232]
* emb (118509051): exportin-1 [K14290]
* ttk (118504255): protein tramtrack, beta isoform isoform X1 [K09237]
* sina (118510311): E3 ubiquitin-protein ligase sina [K04506; EC 2.3.2.27]
* ebi (118513940): F-box-like/WD repeat-containing protein TBL1X [K04508]
* eff (118502732): ubiquitin-conjugating enzyme E2-17 kDa [K06689; EC 2.3.2.23]
* 118503247: protein lozenge-like isoform X1 [K20214]
* wgn (118517426): tumor necrosis factor receptor superfamily member wengen [K16679]
* Dok (118506133): docking protein 1 isoform X1 [K20234]
* Src64B (118509835): tyrosine-protein kinase Src64B [K05704; EC 2.7.10.2]
* Btk29A (118509155): tyrosine-protein kinase Btk29A isoform X1 [K07364; EC 2.7.10.2]
* Shark (118505330): tyrosine-protein kinase Shark isoform X1 [K17512; EC 2.7.10.2]
* msn (118509509): serine/threonine-protein kinase mig-15 isoform X1 [K08840; EC 2.7.11.1]
* RhoL (118505415): ras-like GTP-binding protein RhoL [K04392]
* Mtl (118505589): ras-related C3 botulinum toxin substrate 1 [K04392]
* Rac1 (118509124): ras-related protein Rac1 [K04392]
* 118509489: ras-like GTP-binding protein RhoL [K04392]
* Traf6 (118503584): TNF receptor-associated factor 3 [K03175; EC 2.3.2.27]
* CYLD (118512593): ubiquitin carboxyl-terminal hydrolase CYLD isoform X1 [K08601; EC 3.4.19.12]
* Tab2 (118503629): uncharacterized protein LOC118503629 [K04404]
* 118505023: mitogen-activated protein kinase kinase kinase 11-like isoform X1 [K04417; EC 2.7.11.25]
* Tak1 (118504484): mitogen-activated protein kinase kinase kinase 7 isoform X1 [K04427; EC 2.7.11.25]
* alph (118513700): protein phosphatase 1B [K04461; EC 3.1.3.16]
* 118506654: dual specificity mitogen-activated protein kinase kinase hemipterous-like isoform X1 [K04431; EC 2.7.12.2]
* 118506746: dual specificity mitogen-activated protein kinase kinase 4-like [K04430; EC 2.7.12.2]
* bsk (118510750): stress-activated protein kinase JNK isoform X1 [K04440; EC 2.7.11.24]
* 118510751: stress-activated protein kinase JNK-like isoform X1 [K04440; EC 2.7.11.24]
* Cka (118511725): striatin-4 isoform X1 [K17608]
* 118509558: transcription factor AP-1-like [K04448]
* 118516416: transcription factor AP-1-like [K04448]
* kay (118504772): transcription factor kayak isoform X1 [K09031]
* peb (118516438): uncharacterized protein LOC118516438 isoform X1 [K20210]
* raw (118505045): uncharacterized protein LOC118505045 isoform X1 [K20235]
* chic (118513376): profilin [K05759]
* puc (118507901): tyrosine-protein phosphatase vhp-1 [K20216; EC 3.1.3.16, 3.1.3.48]
* tkv (118510850): bone morphogenetic protein receptor type-1B isoform X1 [K13578; EC 2.7.11.30]
* Mekk1 (118502835): mitogen-activated protein kinase kinase kinase 4 isoform X1 [K04428; EC 2.7.11.25]
* Ask1 (118517445): mitogen-activated protein kinase kinase kinase 5 isoform X1 [K04426; EC 2.7.11.25]
* lic (118504146): dual specificity mitogen-activated protein kinase kinase 6 [K04432; EC 2.7.12.2]
* 118504036: mitogen-activated protein kinase p38b-like isoform X1 [K04441; EC 2.7.11.24]
* Atf-2 (118512600): cyclic AMP-dependent transcription factor ATF-7 [K04450]
* Duox (118512226): dual oxidase [K13411; EC 1.6.3.1, 1.11.1.-]
* bi (118505936): optomotor-blind protein isoform X1 [K10176]
* 118515257: optomotor-blind protein-like [K10176]
* Mef2 (118512081): LOW QUALITY PROTEIN: myocyte-specific enhancer factor 2 [K09260]
* Sod2 (118506033): superoxide dismutase [Mn], mitochondrial [K04564; EC 1.15.1.1]
